Tricarboxylic acid cycle in Paramuricea clavata

Class: Carbohydrate metabolism. Proteins placed by automatic annotation (unreviewed entries).

Sub-pathway: isocitrate from oxaloacetate
Step 1 of 2: citrate synthase (unknown stereospecificity) (EC 2.3.3.16); citrate (Si)-synthase (EC 2.3.3.1). Genes: PACLA_8A053937 (A0A7D9IQE7)
  oxaloacetate + acetyl-CoA + H2O = citrate + CoA + H(+) [RHEA:16845]
Step 2 of 2: aconitate hydratase (EC 4.2.1.3). Genes: PACLA_8A005514 (A0A7D9LH29)
  citrate = D-threo-isocitrate [RHEA:10336]

Sub-pathway: succinate from succinyl-CoA (ligase route)
Step 1 of 1: succinate--CoA ligase (ADP-forming) (EC 6.2.1.5); succinate--CoA ligase (GDP-forming) (EC 6.2.1.4). Genes: PACLA_8A039410 (A0A6S7IPS0)
  succinate + ATP + CoA = succinyl-CoA + ADP + phosphate [RHEA:17661]
  GTP + succinate + CoA = succinyl-CoA + GDP + phosphate [RHEA:22120]
Step 1 of 1: succinate--CoA ligase (GDP-forming) (EC 6.2.1.4). Genes: PACLA_8A062256 (A0A7D9DK57)
  GTP + succinate + CoA = succinyl-CoA + GDP + phosphate [RHEA:22120]

Sub-pathway: fumarate from succinate (eukaryal route)
Step 1 of 1: succinate dehydrogenase (EC 1.3.5.1). Genes: PACLA_8A030872 (A0A7D9E1C6)
  a quinone + succinate = fumarate + a quinol [RHEA:40523]

Not placed at a step:
Other members. Genes: PACLA_8A030543 (A0A6S7G589), PACLA_8A026075 (A0A6S7J3B7), PACLA_8A004512 (A0A6S7J6V4), PACLA_8A048971 (A0A6S7LTC6)
